Organism: Synchytrium endobioticum. Proteins placed by automatic annotation (unreviewed entries).

Sub-pathway: protein N(6)-(lipoyl)lysine from octanoyl-[acyl-carrier-protein]
Step 1 of 2: lipoyl(octanoyl) transferase (EC 2.3.1.181). Genes: LIP2 (SeMB42_g00441, A0A507DRF1)
  octanoyl-[ACP] + L-lysyl-[protein] = N(6)-octanoyl-L-lysyl-[protein] + holo-[ACP] + H(+) [RHEA:17665]
Step 2 of 2: lipoyl synthase (EC 2.8.1.8). Genes: LIP5 (SeMB42_g04753, A0A507CW36)
  [[Fe-S] cluster scaffold protein carrying a second [4Fe-4S](2+) cluster] + N(6)-octanoyl-L-lysyl-[protein] + 2 oxidized [2Fe-2S]-[ferredoxin] + 2 S-adenosyl-L-methionine + 4 H(+) = [[Fe-S] cluster scaffold protein] + N(6)-[(R)-dihydrolipoyl]-L-lysyl-[protein] + 4 Fe(3+) + 2 hydrogen sulfide + 2 5'-deoxyadenosine + 2 L-methionine + 2 reduced [2Fe-2S]-[ferredoxin] [RHEA:16585]

Pathway: protein lipoylation via endogenous pathway (protein modification) in Synchytrium endobioticum.
